One subsystem of EMBL GEMs Lentzea albidocapillata NRRL B 24057, a genome-scale metabolic model of Lentzea albidocapillata NRRL B 24057: 4 reactions.
The model file names no subsystems; reactions are grouped by the subsystem or pathway that their identifiers have in BiGG, VMH, KEGG or MetaCyc, so a group may be only a fragment of its pathway.

1. Galactosyltransferase LPS O antigen biosynthesis
   Undecaprenyl phosphate + UDPgalactose → UMP + Undecaprenyl-diphosphate-galactose  (cytosol)

2. Rhamnosyl transferase LPS O antigen biosynthesis
   DTDP-L-rhamnose + Undecaprenyl-diphosphate-galactose → DTDP + H+ + Undecaprenyl-diphosphate-galactose-rhamnose  (cytosol)

3. Mannosyl transferase LPS O antigen biosynthesis
   GDP-D-mannose + Undecaprenyl-diphosphate-galactose-rhamnose → GDP + H+ + Undecaprenyl-diphosphate-galactose-rhamnose-mannose  (cytosol)

4. Abequosyl transferase LPS O antigen biosynthesis
   Undecaprenyl-diphosphate-galactose-rhamnose-mannose + CDP-abequose → CDP + H+ + Undecaprenyl diphosphate galactose-rhamnose-mannose-abequose  (cytosol)

Subsystem: Lipopolysaccharide Biosynthesis / Recycling